LPS lipid A biosynthesis in Paraburkholderia eburnea

Class: Bacterial outer membrane biogenesis. Proteins placed by automatic annotation (unreviewed entries).

Member: UDP-N-acetylglucosamine diphosphorylase (EC 2.7.7.23); glucosamine-1-phosphate N-acetyltransferase (EC 2.3.1.157). Genes: glmU (B0G62_13216, A0A2S4LSV3)
  N-acetyl-alpha-D-glucosamine 1-phosphate + UTP + H(+) = UDP-N-acetyl-alpha-D-glucosamine + diphosphate [RHEA:13509]
  alpha-D-glucosamine 1-phosphate + acetyl-CoA = N-acetyl-alpha-D-glucosamine 1-phosphate + CoA + H(+) [RHEA:13725]
Member: UDP-3-O-(3-hydroxymyristoyl)glucosamine N-acyltransferase (EC 2.3.1.191). Genes: lpxD (B0G62_103247, A0A2S4MGB5)
  a UDP-3-O-[(3R)-3-hydroxyacyl]-alpha-D-glucosamine + a (3R)-hydroxyacyl-[ACP] = a UDP-2-N,3-O-bis[(3R)-3-hydroxyacyl]-alpha-D-glucosamine + holo-[ACP] + H(+) [RHEA:53836]
Member: lipid-A-disaccharide synthase (EC 2.4.1.182). Genes: lpxB (B0G62_103244, A0A2S4MG14)
  a lipid X + a UDP-2-N,3-O-bis[(3R)-3-hydroxyacyl]-alpha-D-glucosamine = a lipid A disaccharide + UDP + H(+) [RHEA:67828]
